Glycerol degradation via glycerol kinase pathway in Aureimonas jatrophae

Class: Polyol metabolism. Proteins placed by automatic annotation (unreviewed entries).

Sub-pathway: sn-glycerol 3-phosphate from glycerol
Step 1 of 1: glycerol kinase (EC 2.7.1.30). Genes: glpK (SAMN05192530_106183, A0A1H0JI15)
  glycerol + ATP = sn-glycerol 3-phosphate + ADP + H(+) [RHEA:21644]
